A KEGG organism pathway
Organism: Faucicola osloensis (Prokaryotes > Bacteria > other Gammaproteobacteria > Faucicola)
The steps and any description are KEGG's general ones. This genome's genes are matched to them by orthology.

Reactions:
- 5-Oxopentanoate <=> Glutarate. 5-Oxopentanoate + NAD+ + H2O <=> Glutarate + NADH + H+ (R02401, EC 1.2.1.20). Catalysed by succinate-semialdehyde dehydrogenase / glutarate-semialdehyde dehydrogenase: gabD (AXE82_10620).
- Crotonoyl-CoA => (S)-3-Hydroxybutanoyl-CoA. (S)-3-Hydroxybutanoyl-CoA <=> Crotonoyl-CoA + H2O (R03026, EC 4.2.1.17). Catalysed by 3-hydroxyacyl-CoA dehydrogenase / enoyl-CoA hydratase / 3-hydroxybutyryl-CoA epimerase: AXE82_04785; 3-hydroxyacyl-CoA dehydrogenase / enoyl-CoA hydratase / 3-hydroxybutyryl-CoA epimerase / enoyl-CoA isomerase: fadB (AXE82_04480).
- (S)-3-Hydroxybutanoyl-CoA <=> Acetoacetyl-CoA. (S)-3-Hydroxybutanoyl-CoA + NAD+ <=> Acetoacetyl-CoA + NADH + H+ (R01975, EC 1.1.1.35). Catalysed by 3-hydroxyacyl-CoA dehydrogenase / enoyl-CoA hydratase / 3-hydroxybutyryl-CoA epimerase: AXE82_04785; 3-hydroxyacyl-CoA dehydrogenase / enoyl-CoA hydratase / 3-hydroxybutyryl-CoA epimerase / enoyl-CoA isomerase: fadB.
- Acetoacetyl-CoA => Acetyl-CoA. 2 Acetyl-CoA <=> CoA + Acetoacetyl-CoA (R00238, EC 2.3.1.9). Catalysed by acetyl-CoA C-acetyltransferase: AXE82_02005, AXE82_04445, AXE82_04780.
- [Dihydrolipoyllysine-residue succinyltransferase] S-glutaryldihydrolipoyllysine => Glutaryl-CoA. Glutaryl-CoA + Enzyme N6-(dihydrolipoyl)lysine <=> CoA + [Dihydrolipoyllysine-residue succinyltransferase] S-glutaryldihydrolipoyllysine (R02571, EC 2.3.1.61). Catalysed by 2-oxoglutarate dehydrogenase E2 component (dihydrolipoamide succinyltransferase): AXE82_05620.
- Enzyme N6-(dihydrolipoyl)lysine => Enzyme N6-(lipoyl)lysine. Enzyme N6-(dihydrolipoyl)lysine + NAD+ <=> Enzyme N6-(lipoyl)lysine + NADH + H+ (R07618, EC 1.8.1.4). Catalysed by dihydrolipoyl dehydrogenase: AXE82_05615.

Name of this pathway: Lysine degradation - Faucicola osloensis
KEGG pathway mos00310
Class: Metabolism > Amino acid metabolism
